A KEGG organism pathway
Organism: Mycolicibacter heraklionensis (Prokaryotes > Bacteria > Actinomycetota > Mycolicibacter)
The steps and any description are KEGG's general ones. This genome's genes are matched to them by orthology.

Genes
K3U94_17395: chemotaxis protein CheB [K03412; EC 3.1.1.61, 3.5.1.44]
K3U94_17405: PAS domain S-box protein [K13924; EC 2.1.1.80, 3.1.1.61]

The pathway described above: Bacterial chemotaxis - Mycolicibacter heraklionensis
KEGG pathway mher02030
Class: Cellular Processes > Cell motility

Chemotaxis is the process by which cells sense chemical gradients in their environment and then move towards more favorable conditions. In chemotaxis, events at the receptors control autophosphorylation of the CheA histidine kinase, and the phosphohistidine is the substrate for the response regulator CheY, which catalyzes the transfer of the phosphoryl group to a conserved aspartate. The resulting CheY-P can interact with the switch mechanism in the motor. This interaction causes a change in behavior, such as in direction or speed of rotation of flagella.
